A KEGG organism pathway
Organism: Remersonia thermophila (Eukaryotes > Fungi > Ascomycetes > Sordariomycetes)
Derived from the reference map by orthology, which does not show that the pathway is active here.

## Reactions
4'-Apo-beta,psi-caroten-4'-al => Neurosporaxanthin. 4'-Apo-beta,psi-caroten-4'-al + NAD+ + H2O <=> Neurosporaxanthin + NADH + H+ (R09783, EC 1.2.1.82). Catalysed by beta-apo-4'-carotenal oxygenase: VTJ83DRAFT_7469 (98128938).

The pathway described above: Carotenoid biosynthesis - Remersonia thermophila
KEGG pathway rthe00906
Class: Metabolism > Metabolism of terpenoids and polyketides
